Organism: Zea mays
Source: MapMan bin assignment (PLAZA 5.0)

Genes assigned to this bin (4):
LOC100383509 LOC103632716 Zm00001eb099150 Zm00001eb099160

MapMan bin: Solute transport > carrier-mediated transport > VIT family > metal cation transporter (VIT)
Identifier: 24.2.12.1
Parent bin: Solute transport > carrier-mediated transport > VIT family
